L-lysine biosynthesis via DAP pathway in Sphingorhabdus wooponensis

Class: Amino-acid biosynthesis. Proteins placed by automatic annotation (unreviewed entries).

Sub-pathway: (S)-tetrahydrodipicolinate from L-aspartate
Step 1 of 4: aspartate kinase (EC 2.7.2.4). Genes: D7D48_07725 (A0A3R8QAH3)
  L-aspartate + ATP = 4-phospho-L-aspartate + ADP [RHEA:23776]
Step 2 of 4: aspartate-semialdehyde dehydrogenase (EC 1.2.1.11). Genes: asd (D7D48_04145, A0A426RSS5)
  L-aspartate 4-semialdehyde + phosphate + NADP(+) = 4-phospho-L-aspartate + NADPH + H(+) [RHEA:24284]
Step 3 of 4: 4-hydroxy-tetrahydrodipicolinate synthase (EC 4.3.3.7). Genes: dapA (D7D48_03745, A0A426RSJ3)
  L-aspartate 4-semialdehyde + pyruvate = (2S,4S)-4-hydroxy-2,3,4,5-tetrahydrodipicolinate + H2O + H(+) [RHEA:34171]
Step 4 of 4: 4-hydroxy-tetrahydrodipicolinate reductase (EC 1.17.1.8). Genes: dapB (D7D48_07520, A0A3R8RU61)
  (S)-2,3,4,5-tetrahydrodipicolinate + NAD(+) + H2O = (2S,4S)-4-hydroxy-2,3,4,5-tetrahydrodipicolinate + NADH + H(+) [RHEA:35323]
  (S)-2,3,4,5-tetrahydrodipicolinate + NADP(+) + H2O = (2S,4S)-4-hydroxy-2,3,4,5-tetrahydrodipicolinate + NADPH + H(+) [RHEA:35331]

Sub-pathway: LL-2,6-diaminopimelate from (S)-tetrahydrodipicolinate (succinylase route)
Step 1 of 3: 2,3,4,5-tetrahydropyridine-2,6-dicarboxylate N-succinyltransferase (EC 2.3.1.117). Genes: dapD (D7D48_00475, A0A426RR25)
  (S)-2,3,4,5-tetrahydrodipicolinate + succinyl-CoA + H2O = (S)-2-succinylamino-6-oxoheptanedioate + CoA [RHEA:17325]
Step 3 of 3: succinyl-diaminopimelate desuccinylase (EC 3.5.1.18). Genes: dapE (D7D48_07430, A0A3R8Q5F9)
  N-succinyl-(2S,6S)-2,6-diaminopimelate + H2O = (2S,6S)-2,6-diaminopimelate + succinate [RHEA:22608]

Sub-pathway: DL-2,6-diaminopimelate from LL-2,6-diaminopimelate
Step 1 of 1: diaminopimelate epimerase (EC 5.1.1.7). Genes: dapF (D7D48_04115, A0A3R8Q4H7)
  (2S,6S)-2,6-diaminopimelate = meso-2,6-diaminopimelate [RHEA:15393]

Sub-pathway: L-lysine from DL-2,6-diaminopimelate
Step 1 of 1: diaminopimelate decarboxylase (EC 4.1.1.20). Genes: lysA (D7D48_00915, A0A3R8Q7Q1)
  meso-2,6-diaminopimelate + H(+) = L-lysine + CO2 [RHEA:15101]
